Fatty acid biosynthesis - Crocodylus porosus (Australian saltwater crocodile)
KEGG pathway cpoo00061
Organism: Crocodylus porosus (Australian saltwater crocodile) (Eukaryotes > Animals > Reptiles > Crocodylia)
Projected from a reference pathway through KEGG orthologs, so not all of it need apply to this organism.
Class: Metabolism > Lipid metabolism

Fatty acid biosynthesis, elongation (module M00083, complete in this genome)
Step 1: Acetyl-[acyl-carrier protein] + Malonyl-[acyl-carrier protein] => Acetoacetyl-[acp]. Acetyl-[acyl-carrier protein] + Malonyl-[acyl-carrier protein] <=> Acetoacetyl-[acp] + CO2 + Acyl-carrier protein (R04355, EC 2.3.1.179, 2.3.1.85). Catalysed by fatty acid synthase, animal type: FASN (109324496); 3-oxoacyl-[acyl-carrier-protein] synthase II: OXSM (109310767).
Step 2: Acetoacetyl-[acp] <=> (3R)-3-Hydroxybutanoyl-[acyl-carrier protein]. (3R)-3-Hydroxybutanoyl-[acyl-carrier protein] + NADP+ <=> Acetoacetyl-[acp] + NADPH + H+ (R04533, EC 2.3.1.85, 1.1.1.-). Catalysed by fatty acid synthase, animal type: FASN; carbonyl reductase 4 / 3-oxoacyl-[acyl-carrier protein] reductase beta subunit: CBR4 (109309739).
Step 3: (3R)-3-Hydroxybutanoyl-[acyl-carrier protein] <=> But-2-enoyl-[acyl-carrier protein]. (3R)-3-Hydroxybutanoyl-[acyl-carrier protein] <=> But-2-enoyl-[acyl-carrier protein] + H2O (R04428, EC 2.3.1.85). Catalysed by fatty acid synthase, animal type: FASN.
Step 4: But-2-enoyl-[acyl-carrier protein] <=> Butyryl-[acp]. Butyryl-[acp] + NADP+ <=> But-2-enoyl-[acyl-carrier protein] + NADPH + H+ (R04430, EC 2.3.1.85, 1.3.1.-). Catalysed by fatty acid synthase, animal type: FASN; mitochondrial enoyl-[acyl-carrier protein] reductase / trans-2-enoyl-CoA reductase: MECR (109318418).
Step 5: Butyryl-[acp] + Malonyl-[acyl-carrier protein] => 3-Oxohexanoyl-[acp]. Butyryl-[acp] + Malonyl-[acyl-carrier protein] <=> 3-Oxohexanoyl-[acp] + CO2 + Acyl-carrier protein (R04952, EC 2.3.1.179, 2.3.1.85). Catalysed by fatty acid synthase, animal type: FASN; 3-oxoacyl-[acyl-carrier-protein] synthase II: OXSM.
Step 6: 3-Oxohexanoyl-[acp] <=> (3R)-3-Hydroxyhexanoyl-[acyl-carrier protein]. (3R)-3-Hydroxyhexanoyl-[acyl-carrier protein] + NADP+ <=> 3-Oxohexanoyl-[acp] + NADPH + H+ (R04953, EC 2.3.1.85, 1.1.1.-). Catalysed by fatty acid synthase, animal type: FASN; carbonyl reductase 4 / 3-oxoacyl-[acyl-carrier protein] reductase beta subunit: CBR4.
Step 7: (3R)-3-Hydroxyhexanoyl-[acyl-carrier protein] <=> trans-Hex-2-enoyl-[acp]. (3R)-3-Hydroxyhexanoyl-[acyl-carrier protein] <=> trans-Hex-2-enoyl-[acp] + H2O (R04954, EC 2.3.1.85). Catalysed by fatty acid synthase, animal type: FASN.
Step 8: trans-Hex-2-enoyl-[acp] <=> Hexanoyl-[acp]. Hexanoyl-[acp] + NADP+ <=> trans-Hex-2-enoyl-[acp] + NADPH + H+ (R04956, EC 2.3.1.85, 1.3.1.-). Catalysed by fatty acid synthase, animal type: FASN; mitochondrial enoyl-[acyl-carrier protein] reductase / trans-2-enoyl-CoA reductase: MECR.
Step 9: Hexanoyl-[acp] + Malonyl-[acyl-carrier protein] => 3-Oxooctanoyl-[acp]. Hexanoyl-[acp] + Malonyl-[acyl-carrier protein] <=> 3-Oxooctanoyl-[acp] + CO2 + Acyl-carrier protein (R04957, EC 2.3.1.179, 2.3.1.85). Catalysed by fatty acid synthase, animal type: FASN; 3-oxoacyl-[acyl-carrier-protein] synthase II: OXSM.
Step 10: 3-Oxooctanoyl-[acp] <=> (3R)-3-Hydroxyoctanoyl-[acyl-carrier protein]. (3R)-3-Hydroxyoctanoyl-[acyl-carrier protein] + NADP+ <=> 3-Oxooctanoyl-[acp] + NADPH + H+ (R04536, EC 2.3.1.85, 1.1.1.-). Catalysed by fatty acid synthase, animal type: FASN; carbonyl reductase 4 / 3-oxoacyl-[acyl-carrier protein] reductase beta subunit: CBR4.
Step 11: (3R)-3-Hydroxyoctanoyl-[acyl-carrier protein] <=> trans-Oct-2-enoyl-[acp]. (3R)-3-Hydroxyoctanoyl-[acyl-carrier protein] <=> trans-Oct-2-enoyl-[acp] + H2O (R04537, EC 2.3.1.85). Catalysed by fatty acid synthase, animal type: FASN.
Step 12: trans-Oct-2-enoyl-[acp] <=> Octanoyl-[acp]. Octanoyl-[acp] + NADP+ <=> trans-Oct-2-enoyl-[acp] + NADPH + H+ (R04959, EC 2.3.1.85, 1.3.1.-). Catalysed by fatty acid synthase, animal type: FASN; mitochondrial enoyl-[acyl-carrier protein] reductase / trans-2-enoyl-CoA reductase: MECR.
Step 13: Octanoyl-[acp] + Malonyl-[acyl-carrier protein] => 3-Oxodecanoyl-[acp]. Octanoyl-[acp] + Malonyl-[acyl-carrier protein] <=> 3-Oxodecanoyl-[acp] + CO2 + Acyl-carrier protein (R04960, EC 2.3.1.179, 2.3.1.85). Catalysed by fatty acid synthase, animal type: FASN; 3-oxoacyl-[acyl-carrier-protein] synthase II: OXSM.
Step 14: 3-Oxodecanoyl-[acp] <=> (3R)-3-Hydroxydecanoyl-[acyl-carrier protein]. (3R)-3-Hydroxydecanoyl-[acyl-carrier protein] + NADP+ <=> 3-Oxodecanoyl-[acp] + NADPH (R04534, EC 2.3.1.85, 1.1.1.-). Catalysed by fatty acid synthase, animal type: FASN; carbonyl reductase 4 / 3-oxoacyl-[acyl-carrier protein] reductase beta subunit: CBR4.
Step 15: (3R)-3-Hydroxydecanoyl-[acyl-carrier protein] <=> trans-Dec-2-enoyl-[acp]. (3R)-3-Hydroxydecanoyl-[acyl-carrier protein] <=> trans-Dec-2-enoyl-[acp] + H2O (R04535, EC 2.3.1.85). Catalysed by fatty acid synthase, animal type: FASN.
Step 16: trans-Dec-2-enoyl-[acp] <=> Decanoyl-[acp]. Decanoyl-[acp] + NADP+ <=> trans-Dec-2-enoyl-[acp] + NADPH + H+ (R04962, EC 2.3.1.85, 1.3.1.-). Catalysed by fatty acid synthase, animal type: FASN; mitochondrial enoyl-[acyl-carrier protein] reductase / trans-2-enoyl-CoA reductase: MECR.
Step 17: Decanoyl-[acp] + Malonyl-[acyl-carrier protein] => 3-Oxododecanoyl-[acp]. Decanoyl-[acp] + Malonyl-[acyl-carrier protein] <=> 3-Oxododecanoyl-[acp] + CO2 + Acyl-carrier protein (R04963, EC 2.3.1.179, 2.3.1.85). Catalysed by fatty acid synthase, animal type: FASN; 3-oxoacyl-[acyl-carrier-protein] synthase II: OXSM.
Step 18: 3-Oxododecanoyl-[acp] <=> (3R)-3-Hydroxydodecanoyl-[acyl-carrier protein]. (3R)-3-Hydroxydodecanoyl-[acyl-carrier protein] + NADP+ <=> 3-Oxododecanoyl-[acp] + NADPH + H+ (R04964, EC 2.3.1.85, 1.1.1.-). Catalysed by fatty acid synthase, animal type: FASN; carbonyl reductase 4 / 3-oxoacyl-[acyl-carrier protein] reductase beta subunit: CBR4.
Step 19: (3R)-3-Hydroxydodecanoyl-[acyl-carrier protein] <=> trans-Dodec-2-enoyl-[acp]. (3R)-3-Hydroxydodecanoyl-[acyl-carrier protein] <=> trans-Dodec-2-enoyl-[acp] + H2O (R04965, EC 2.3.1.85). Catalysed by fatty acid synthase, animal type: FASN.
Step 20: trans-Dodec-2-enoyl-[acp] <=> Dodecanoyl-[acyl-carrier protein]. Dodecanoyl-[acyl-carrier protein] + NADP+ <=> trans-Dodec-2-enoyl-[acp] + NADPH + H+ (R04725, EC 2.3.1.85, 1.3.1.-). Catalysed by fatty acid synthase, animal type: FASN; mitochondrial enoyl-[acyl-carrier protein] reductase / trans-2-enoyl-CoA reductase: MECR.
Step 21: Dodecanoyl-[acyl-carrier protein] + Malonyl-[acyl-carrier protein] => 3-Oxotetradecanoyl-[acp]. Dodecanoyl-[acyl-carrier protein] + Malonyl-[acyl-carrier protein] <=> 3-Oxotetradecanoyl-[acp] + CO2 + Acyl-carrier protein (R04726, EC 2.3.1.179, 2.3.1.85). Catalysed by fatty acid synthase, animal type: FASN; 3-oxoacyl-[acyl-carrier-protein] synthase II: OXSM.
Step 22: 3-Oxotetradecanoyl-[acp] <=> (3R)-3-Hydroxytetradecanoyl-[acyl-carrier protein]. (3R)-3-Hydroxytetradecanoyl-[acyl-carrier protein] + NADP+ <=> 3-Oxotetradecanoyl-[acp] + NADPH + H+ (R04566, EC 2.3.1.85, 1.1.1.-). Catalysed by fatty acid synthase, animal type: FASN; carbonyl reductase 4 / 3-oxoacyl-[acyl-carrier protein] reductase beta subunit: CBR4.
Step 23: (3R)-3-Hydroxytetradecanoyl-[acyl-carrier protein] <=> trans-Tetradec-2-enoyl-[acp]. (3R)-3-Hydroxytetradecanoyl-[acyl-carrier protein] <=> trans-Tetradec-2-enoyl-[acp] + H2O (R04568, EC 2.3.1.85). Catalysed by fatty acid synthase, animal type: FASN.
Step 24: trans-Tetradec-2-enoyl-[acp] <=> Tetradecanoyl-[acp]. Tetradecanoyl-[acp] + NADP+ <=> trans-Tetradec-2-enoyl-[acp] + NADPH + H+ (R04967, EC 2.3.1.85, 1.3.1.-). Catalysed by fatty acid synthase, animal type: FASN; mitochondrial enoyl-[acyl-carrier protein] reductase / trans-2-enoyl-CoA reductase: MECR.
Step 25: Tetradecanoyl-[acp] + Malonyl-[acyl-carrier protein] => 3-Oxohexadecanoyl-[acp]. Tetradecanoyl-[acp] + Malonyl-[acyl-carrier protein] <=> 3-Oxohexadecanoyl-[acp] + CO2 + Acyl-carrier protein (R04968, EC 2.3.1.179, 2.3.1.85). Catalysed by fatty acid synthase, animal type: FASN; 3-oxoacyl-[acyl-carrier-protein] synthase II: OXSM.
Step 26: 3-Oxohexadecanoyl-[acp] <=> (3R)-3-Hydroxypalmitoyl-[acyl-carrier protein]. (3R)-3-Hydroxypalmitoyl-[acyl-carrier protein] + NADP+ <=> 3-Oxohexadecanoyl-[acp] + NADPH + H+ (R04543, EC 2.3.1.85, 1.1.1.-). Catalysed by fatty acid synthase, animal type: FASN; carbonyl reductase 4 / 3-oxoacyl-[acyl-carrier protein] reductase beta subunit: CBR4.
Step 27: (3R)-3-Hydroxypalmitoyl-[acyl-carrier protein] <=> trans-Hexadec-2-enoyl-[acp]. (3R)-3-Hydroxypalmitoyl-[acyl-carrier protein] <=> trans-Hexadec-2-enoyl-[acp] + H2O (R04544, EC 2.3.1.85). Catalysed by fatty acid synthase, animal type: FASN.
Step 28: trans-Hexadec-2-enoyl-[acp] <=> Hexadecanoyl-[acp]. Hexadecanoyl-[acp] + NADP+ <=> trans-Hexadec-2-enoyl-[acp] + NADPH + H+ (R04970, EC 2.3.1.85, 1.3.1.-). Catalysed by fatty acid synthase, animal type: FASN; mitochondrial enoyl-[acyl-carrier protein] reductase / trans-2-enoyl-CoA reductase: MECR.

Fatty acid biosynthesis, initiation (module M00082, complete in this genome)
Step 1: Acetyl-CoA <=> Malonyl-CoA. ATP + Acetyl-CoA + HCO3- <=> ADP + Orthophosphate + Malonyl-CoA (R00742, EC 6.4.1.2). Catalysed by acetyl-CoA carboxylase / biotin carboxylase 2: ACACB (109312689); acetyl-CoA carboxylase / biotin carboxylase 1: ACACA (109317140).
Step 2: Malonyl-CoA => Malonyl-[acyl-carrier protein]. Malonyl-CoA + Acyl-carrier protein <=> CoA + Malonyl-[acyl-carrier protein] (R01626, EC 2.3.1.39, 2.3.1.85). Catalysed by [acyl-carrier-protein] S-malonyltransferase: MCAT (109316357); fatty acid synthase, animal type: FASN.
Step 3: From the substrate of step 1: Acetyl-CoA => Acetyl-[acyl-carrier protein]. Acetyl-CoA + Acyl-carrier protein <=> CoA + Acetyl-[acyl-carrier protein] (R01624, EC 2.3.1.85). Catalysed by fatty acid synthase, animal type: FASN.
Step 4: Acetyl-[acyl-carrier protein] + Malonyl-[acyl-carrier protein] => Acetoacetyl-[acp]. Reaction R04355 (FASN, OXSM), as in step 1 of module M00083.

Further reactions
  Hexadecanoic acid => Palmitoyl-CoA. ATP + Hexadecanoic acid + CoA <=> AMP + Palmitoyl-CoA + Diphosphate (R01280, EC 6.2.1.3). Catalysed by long-chain-fatty-acid---CoA ligase: ACSL3 (109308640), ACSL1 (109309795), ACSL6 (109310079), ACSL5 (109323813), ACSL4 (109313715); long-chain-fatty-acid---CoA ligase: ACSBG1 (109308911), ACSBG2 (109324943).
  Acyl-[acyl-carrier protein] + Malonyl-[acyl-carrier protein] => 3-Oxoacyl-[acyl-carrier protein]. Acyl-[acyl-carrier protein] + Malonyl-[acyl-carrier protein] <=> 3-Oxoacyl-[acyl-carrier protein] + CO2 + Acyl-carrier protein (R02768, EC 2.3.1.179). Catalysed by 3-oxoacyl-[acyl-carrier-protein] synthase II: OXSM.
  3-Oxoacyl-[acyl-carrier protein] <=> (3R)-3-Hydroxyacyl-[acyl-carrier protein]. (3R)-3-Hydroxyacyl-[acyl-carrier protein] + NADP+ <=> 3-Oxoacyl-[acyl-carrier protein] + NADPH + H+ (R02767, EC 1.1.1.-). Catalysed by carbonyl reductase 4 / 3-oxoacyl-[acyl-carrier protein] reductase beta subunit: CBR4.
  trans-2,3-Dehydroacyl-[acyl-carrier protein] <=> Acyl-[acyl-carrier protein]. Acyl-[acyl-carrier protein] + NADP+ <=> trans-2,3-Dehydroacyl-[acyl-carrier protein] + NADPH + H+ (R01404, EC 1.3.1.-). Catalysed by fatty acid synthase, animal type: FASN; mitochondrial enoyl-[acyl-carrier protein] reductase / trans-2-enoyl-CoA reductase: MECR.
  Hexadecanoyl-[acp] + Malonyl-[acyl-carrier protein] => 3-Oxostearoyl-[acp]. Hexadecanoyl-[acp] + Malonyl-[acyl-carrier protein] <=> 3-Oxostearoyl-[acp] + Acyl-carrier protein + CO2 (R07762, EC 2.3.1.179). Catalysed by 3-oxoacyl-[acyl-carrier-protein] synthase II: OXSM.
  Octanoyl-[acp] => Octanoic acid. Octanoyl-[acp] + H2O <=> Acyl-carrier protein + Octanoic acid (R08157, EC 3.1.2.21). Catalysed by medium-chain acyl-[acyl-carrier-protein] hydrolase: OLAH (109308412).
  Decanoyl-[acp] => Decanoic acid. Decanoyl-[acp] + H2O <=> Acyl-carrier protein + Decanoic acid (R08158, EC 3.1.2.21). Catalysed by medium-chain acyl-[acyl-carrier-protein] hydrolase: OLAH.
  Dodecanoyl-[acyl-carrier protein] => Dodecanoic acid. Dodecanoyl-[acyl-carrier protein] + H2O <=> Acyl-carrier protein + Dodecanoic acid (R04014, EC 3.1.2.21). Catalysed by medium-chain acyl-[acyl-carrier-protein] hydrolase: OLAH.
  Tetradecanoyl-[acp] => Tetradecanoic acid. Tetradecanoyl-[acp] + H2O <=> Acyl-carrier protein + Tetradecanoic acid (R08159, EC 3.1.2.14). Catalysed by fatty acid synthase, animal type: FASN.
  Hexadecanoyl-[acp] => Hexadecanoic acid. Hexadecanoyl-[acp] + H2O <=> Acyl-carrier protein + Hexadecanoic acid (R01706, EC 2.3.1.85). Catalysed by fatty acid synthase, animal type: FASN.
  Malonyl-CoA + Acetyl-CoA => Long-chain fatty acid. Acetyl-CoA + n Malonyl-CoA + 2n NADPH + 2n H+ <=> Long-chain fatty acid + n CO2 + 2n NADP+ + (n+1) CoA + n H2O (R05188, EC 2.3.1.85). Catalysed by fatty acid synthase, animal type: FASN.
  Long-chain fatty acid => Long-chain acyl-CoA. ATP + Long-chain fatty acid + CoA <=> AMP + Diphosphate + Long-chain acyl-CoA (R00390, EC 6.2.1.3). Catalysed by long-chain-fatty-acid---CoA ligase: ACSL3, ACSL1, ACSL6, ACSL5, ACSL4; long-chain-fatty-acid---CoA ligase: ACSBG1, ACSBG2.
  Malonate => Malonyl-CoA. ATP + Malonate + CoA <=> AMP + Diphosphate + Malonyl-CoA (R12300, EC 6.2.1.76, 6.2.1.-). Catalysed by malonyl-CoA/methylmalonyl-CoA synthetase: ACSF3 (109310717).
  Long-chain acyl-[acyl-carrier protein] => Long-chain fatty acid. Long-chain acyl-[acyl-carrier protein] + H2O <=> Acyl-carrier protein + Long-chain fatty acid (R12329, EC 3.1.2.21). Catalysed by medium-chain acyl-[acyl-carrier-protein] hydrolase: OLAH.

Other genes on the map
  NDUFAB1 (109314791): acyl carrier protein, mitochondrial [K03955]
  HSD17B8 (109314002): estradiol 17-beta-dehydrogenase 8 [K13370; EC 1.1.1.62, 1.1.1.239]

Modules complete in this genome
  beta-Oxidation, acyl-CoA synthesis (M00086)
  Fatty acid biosynthesis, initiation (M00082)
  Fatty acid biosynthesis, elongation (M00083)
